A KEGG organism pathway
Organism: Rhizobium gallicum bv. gallicum (Prokaryotes > Bacteria > Alphaproteobacteria > Rhizobium)
Derived from the reference map by orthology, which does not show that the pathway is active here.

Reaction sequence 1
Step 1: Oxaloacetate => Phosphoenolpyruvate. ATP + Oxaloacetate <=> ADP + Phosphoenolpyruvate + CO2 (R00341, EC 4.1.1.49). Catalysed by phosphoenolpyruvate carboxykinase (ATP): pckA (RGR602_CH00038).
Step 2: Phosphoenolpyruvate <=> 2-Phospho-D-glycerate. 2-Phospho-D-glycerate <=> Phosphoenolpyruvate + H2O (R00658, EC 4.2.1.11). Catalysed by enolase 1/2/3: eno (RGR602_CH01825).
Step 3: 2-Phospho-D-glycerate <=> 3-Phospho-D-glycerate (R01518, EC 5.4.2.11). Catalysed by 2,3-bisphosphoglycerate-dependent phosphoglycerate mutase: gpmA (RGR602_CH00190).
Step 4: 3-Phospho-D-glycerate <=> 3-Phospho-D-glyceroyl phosphate. ATP + 3-Phospho-D-glycerate <=> ADP + 3-Phospho-D-glyceroyl phosphate (R01512, EC 2.7.2.3). Catalysed by phosphoglycerate kinase: pgk (RGR602_CH03402).
Step 5: 3-Phospho-D-glyceroyl phosphate <=> D-Glyceraldehyde 3-phosphate. D-Glyceraldehyde 3-phosphate + Orthophosphate + NAD+ <=> 3-Phospho-D-glyceroyl phosphate + NADH + H+ (R01061, EC 1.2.1.12). Catalysed by glyceraldehyde 3-phosphate dehydrogenase (phosphorylating): gap (RGR602_CH03399).
Step 6: D-Glyceraldehyde 3-phosphate <=> Glycerone phosphate (R01015, EC 5.3.1.1). Catalysed by triosephosphate isomerase (TIM): tpiA-1 (RGR602_CH01984).
Step 7: Glycerone phosphate + D-Glyceraldehyde 3-phosphate <=> D-Fructose 1,6-bisphosphate. D-Fructose 1,6-bisphosphate <=> Glycerone phosphate + D-Glyceraldehyde 3-phosphate (R01068, EC 4.1.2.13). Catalysed by fructose-bisphosphate aldolase, class I: RGR602_CH03403; fructose-bisphosphate aldolase, class II: RGR602_PA00071, RGR602_PC01555, cbbA (RGR602_PC00586), RGR602_CH03106; fructose-bisphosphate aldolase, class I: RGR602_PC00516.
Step 8: D-Fructose 1,6-bisphosphate => D-Fructose 6-phosphate. D-Fructose 1,6-bisphosphate + H2O <=> D-Fructose 6-phosphate + Orthophosphate (R00762, EC 3.1.3.11). Catalysed by fructose-1,6-bisphosphatase I: fbp-1 (RGR602_PA00070), fbp-2 (RGR602_PC01558).

Reaction sequence 2
Step 1: Pyruvate + Thiamin diphosphate => 2-(alpha-Hydroxyethyl)thiamine diphosphate. Pyruvate + Thiamin diphosphate <=> 2-(alpha-Hydroxyethyl)thiamine diphosphate + CO2 (R00014, EC 1.2.4.1). Catalysed by pyruvate dehydrogenase E1 component subunit alpha: pdhA (RGR602_CH01827); pyruvate dehydrogenase E1 component subunit beta: pdhB (RGR602_CH01828).
Step 2: 2-(alpha-Hydroxyethyl)thiamine diphosphate + Enzyme N6-(lipoyl)lysine <=> [Dihydrolipoyllysine-residue acetyltransferase] S-acetyldihydrolipoyllysine + Thiamin diphosphate (R03270, EC 1.2.4.1). Catalysed by pyruvate dehydrogenase E1 component subunit alpha: pdhA; pyruvate dehydrogenase E1 component subunit beta: pdhB.
Step 3: [Dihydrolipoyllysine-residue acetyltransferase] S-acetyldihydrolipoyllysine <=> Acetyl-CoA + Enzyme N6-(dihydrolipoyl)lysine. Acetyl-CoA + Enzyme N6-(dihydrolipoyl)lysine <=> CoA + [Dihydrolipoyllysine-residue acetyltransferase] S-acetyldihydrolipoyllysine (R02569, EC 2.3.1.12). Catalysed by pyruvate dehydrogenase E2 component (dihydrolipoyllysine-residue acetyltransferase): pdhC (RGR602_CH01829).
* Alternative to steps 1-3: Pyruvate => Acetyl-CoA. Pyruvate + CoA + NAD+ <=> Acetyl-CoA + CO2 + NADH + H+ (R00209, EC 1.2.1.104). Catalysed by pyruvate dehydrogenase E1 component subunit alpha: pdhA; pyruvate dehydrogenase E1 component subunit beta: pdhB; dihydrolipoyl dehydrogenase: lpdA (RGR602_CH01832), RGR602_CH03803, lpdV (RGR602_PC01286); pyruvate dehydrogenase E2 component (dihydrolipoyllysine-residue acetyltransferase): pdhC.
Step 4: Enzyme N6-(dihydrolipoyl)lysine <=> Enzyme N6-(lipoyl)lysine. Enzyme N6-(dihydrolipoyl)lysine + NAD+ <=> Enzyme N6-(lipoyl)lysine + NADH + H+ (R07618, EC 1.8.1.4). Catalysed by dihydrolipoyl dehydrogenase: lpdA, RGR602_CH03803, lpdV.

Reaction sequence 3 (genes listed for only part of it)
Step 1: alpha-D-Glucose => alpha-D-Glucose 6-phosphate. ATP + alpha-D-Glucose <=> ADP + alpha-D-Glucose 6-phosphate (R01786, EC 2.7.1.2). Catalysed by glucokinase: glk (RGR602_CH00193); glucokinase: RGR602_PC00505.
Step 2: alpha-D-Glucose 6-phosphate <=> D-Fructose 6-phosphate (R13199, EC 5.3.1.9). Catalysed by glucose-6-phosphate isomerase: pgi (RGR602_CH00499).
Step 3: D-Fructose 6-phosphate => D-Fructose 1,6-bisphosphate. Reaction R00756 or R05805. No gene is listed for this step.
Step 4: D-Fructose 1,6-bisphosphate <=> Glycerone phosphate + D-Glyceraldehyde 3-phosphate. Reaction R01068 (RGR602_CH03403, RGR602_PA00071, RGR602_PC01555, cbbA, RGR602_CH03106, RGR602_PC00516), as in step 7 of reaction sequence 1.
Step 5: Glycerone phosphate <=> D-Glyceraldehyde 3-phosphate. Reaction R01015 (tpiA-1), as in step 6 of reaction sequence 1.
Step 6: D-Glyceraldehyde 3-phosphate <=> 3-Phospho-D-glyceroyl phosphate. Reaction R01061 (gap), as in step 5 of reaction sequence 1.
Step 7: 3-Phospho-D-glyceroyl phosphate <=> 3-Phospho-D-glycerate. Reaction R01512 (pgk), as in step 4 of reaction sequence 1.
Step 8: 3-Phospho-D-glycerate <=> 2-Phospho-D-glycerate. Reaction R01518 (gpmA), as in step 3 of reaction sequence 1.
Step 9: 2-Phospho-D-glycerate <=> Phosphoenolpyruvate. Reaction R00658 (eno), as in step 2 of reaction sequence 1.
Step 10: Phosphoenolpyruvate => Pyruvate. ATP + Pyruvate <=> ADP + Phosphoenolpyruvate (R00200, EC 2.7.1.40). Catalysed by pyruvate kinase: RGR602_CH03438.

Further reactions
* alpha-D-Glucose <=> beta-D-Glucose (R01602, EC 5.1.3.3). Catalysed by aldose 1-epimerase: RGR602_PC00251, galM (RGR602_CH03927).
* beta-D-Glucose => beta-D-Glucose 6-phosphate. ATP + beta-D-Glucose <=> ADP + beta-D-Glucose 6-phosphate (R01600, EC 2.7.1.2). Catalysed by glucokinase: glk; glucokinase: RGR602_PC00505.
* alpha-D-Glucose 6-phosphate <=> beta-D-Glucose 6-phosphate (R02739, EC 5.3.1.9). Catalysed by glucose-6-phosphate isomerase: pgi.
* alpha-D-Glucose 6-phosphate <=> beta-D-Fructose 6-phosphate (R02740, EC 5.3.1.9). Catalysed by glucose-6-phosphate isomerase: pgi.
* D-Fructose 6-phosphate <=> D-Fructose 1,6-bisphosphate. Diphosphate + D-Fructose 6-phosphate <=> Orthophosphate + D-Fructose 1,6-bisphosphate (R00764, EC 2.7.1.90). Catalysed by diphosphate-dependent phosphofructokinase: RGR602_CH02511.
* Pyruvate <=> Phosphoenolpyruvate. ATP + Pyruvate + Orthophosphate <=> AMP + Phosphoenolpyruvate + Diphosphate (R00206, EC 2.7.9.1). Catalysed by pyruvate, orthophosphate dikinase: ppdK (RGR602_CH01042).
* Acetate => Acetyl-CoA. ATP + Acetate + CoA <=> AMP + Diphosphate + Acetyl-CoA (R00235, EC 6.2.1.1). Catalysed by acetyl-CoA synthetase: acsA-1 (RGR602_CH00670), RGR602_CH03693, acsA-2 (RGR602_CH04037).
* Acetaldehyde <=> Acetate. Acetaldehyde + NAD+ + H2O <=> Acetate + NADH + H+ (R00710, EC 1.2.1.3). Catalysed by aldehyde dehydrogenase (NAD+): RGR602_CH00669.
* Acetaldehyde <=> Acetate. Acetaldehyde + NADP+ + H2O <=> Acetate + NADPH + H+ (R00711, EC 1.2.1.-). Catalysed by aldehyde dehydrogenase: RGR602_PC01115.
* Ethanol <=> Acetaldehyde. Ethanol + NADP+ <=> Acetaldehyde + NADPH + H+ (R00746, EC 1.1.1.2). Catalysed by alcohol dehydrogenase (NADP+): adhC (RGR602_CH02414).
* Ethanol <=> Acetaldehyde. Ethanol + NAD+ <=> Acetaldehyde + NADH + H+ (R00754, EC 1.1.1.1). Catalysed by alcohol dehydrogenase: RGR602_CH01117; S-(hydroxymethyl)glutathione dehydrogenase / alcohol dehydrogenase: adhI-4 (RGR602_PC02294), adhI-2 (RGR602_PC00928), adhI-3 (RGR602_PC01673), adhI-1 (RGR602_CH02029).
* D-Glucose 1-phosphate <=> alpha-D-Glucose 6-phosphate (R00959, EC 5.4.2.2). Catalysed by phosphoglucomutase: pgm (RGR602_CH03500).

Compounds on the reference map, across all species
Pyruvate; Acetyl-CoA; D-Glucose; Acetate; Oxaloacetate; Thiamin diphosphate; Phosphoenolpyruvate; Acetaldehyde; D-Fructose 6-phosphate; D-Glucose 1-phosphate; Glycerone phosphate; D-Glyceraldehyde 3-phosphate; (S)-Lactate; 3-Phospho-D-glycerate; beta-D-Glucose; 3-Phospho-D-glyceroyl phosphate; alpha-D-Glucose; D-Fructose 1,6-bisphosphate; Ethanol; 2-Phospho-D-glycerate; alpha-D-Glucose 6-phosphate; 2,3-Bisphospho-D-glycerate; beta-D-Glucose 6-phosphate; Salicin; 2-(alpha-Hydroxyethyl)thiamine diphosphate; Arbutin; Arbutin 6-phosphate; Salicin 6-phosphate; Enzyme N6-(lipoyl)lysine; Enzyme N6-(dihydrolipoyl)lysine; [Dihydrolipoyllysine-residue acetyltransferase] S-acetyldihydrolipoyllysine

Name of this pathway: Glycolysis / Gluconeogenesis - Rhizobium gallicum bv. gallicum
KEGG pathway rga00010
Class: Metabolism > Carbohydrate metabolism

Glycolysis is the process of converting glucose into pyruvate and generating small amounts of ATP (energy) and NADH (reducing power). It is a central pathway that produces important precursor metabolites: six-carbon compounds of glucose-6P and fructose-6P and three-carbon compounds of glycerone-P, glyceraldehyde-3P, glycerate-3P, phosphoenolpyruvate, and pyruvate. Acetyl-CoA, another important precursor metabolite, is produced by oxidative decarboxylation of pyruvate. When the enzyme genes of this pathway are examined in completely sequenced genomes, the reaction steps of three-carbon compounds from glycerone-P to pyruvate form a conserved core module, which is found in almost all organisms and which sometimes contains operon structures in bacterial genomes. Gluconeogenesis is a synthesis pathway of glucose from noncarbohydrate precursors. It is essentially a reversal of glycolysis with minor variations of alternative paths.

Modules complete in this genome
* Glycolysis, core module involving three-carbon compounds (M00002)
* Gluconeogenesis, oxaloacetate => fructose-6P (M00003)
* Pyruvate oxidation, pyruvate => acetyl-CoA (M00307)

Related pathways
* Citrate cycle (TCA cycle); Pentose phosphate pathway; Starch and sucrose metabolism; Pyruvate metabolism; Propanoate metabolism; Carbon fixation by Calvin cycle
